Pathway: beta-Alanine metabolism - Adlercreutzia hattorii
KEGG pathway ahat00410
Organism: Adlercreutzia hattorii (Prokaryotes > Bacteria > Actinomycetota > Adlercreutzia)
Projected from a reference pathway through KEGG orthologs, so not all of it need apply to this organism.
Class: Metabolism > Metabolism of other amino acids

[Reactions]
  Propanoyl-CoA <=> Propenoyl-CoA. Electron-transferring flavoprotein + Propanoyl-CoA <=> Reduced electron-transferring flavoprotein + Propenoyl-CoA (R04432, EC 1.3.8.1). Catalysed by butyryl-CoA dehydrogenase: ADCFC_13920.
  beta-Alanine => Pantothenate. ATP + (R)-Pantoate + beta-Alanine <=> AMP + Diphosphate + Pantothenate (R02473, EC 6.3.2.1). Catalysed by pantoate--beta-alanine ligase: ADCFC_15390.
  L-Aspartate => beta-Alanine. L-Aspartate <=> beta-Alanine + CO2 (R00489, EC 4.1.1.11). Catalysed by aspartate 1-decarboxylase: ADCFC_15380.
  3-Aminopropanal => beta-Alanine. 3-Aminopropanal + NAD+ + H2O <=> beta-Alanine + NADH + H+ (R00904, EC 1.2.1.3). Catalysed by aldehyde dehydrogenase (NAD+): ADCFC_02520.
  4-Aminobutyraldehyde => 4-Aminobutanoate. 4-Aminobutyraldehyde + NAD+ + H2O <=> 4-Aminobutanoate + NADH + H+ (R02549, EC 1.2.1.3). Catalysed by aldehyde dehydrogenase (NAD+): ADCFC_02520.
